Pathway: Cysteine and methionine metabolism - Heyndrickxia sporothermodurans
KEGG pathway hspo00270
Organism: Heyndrickxia sporothermodurans (Prokaryotes > Bacteria > Bacilli > Heyndrickxia)
Projected from a reference pathway through KEGG orthologs, so not all of it need apply to this organism.
Only part of this genome's gene assignments is listed here.
Class: Metabolism > Amino acid metabolism

## Cysteine biosynthesis, serine => cysteine (module M00021, complete in this genome)
Step 1: L-Serine <=> O-Acetyl-L-serine. L-Serine + Acetyl-CoA <=> O-Acetyl-L-serine + CoA (R00586, EC 2.3.1.30). Catalysed by serine O-acetyltransferase: cysE (JGZ69_08170).
Step 2: O-Acetyl-L-serine + Hydrogen sulfide => L-Cysteine. O-Acetyl-L-serine + Hydrogen sulfide <=> L-Cysteine + Acetate (R00897, EC 2.5.1.47). Catalysed by cysteine synthase: cysK (JGZ69_08015).

## Further reactions
S-Adenosylmethioninamine => 5'-Methylthioadenosine. S-Adenosylmethioninamine + Putrescine <=> 5'-Methylthioadenosine + Spermidine (R01920, EC 2.5.1.16). Catalysed by spermidine synthase: speE (JGZ69_06460).
5'-Methylthioadenosine => 5-Methylthio-D-ribose. 5'-Methylthioadenosine + H2O <=> Adenine + 5-Methylthio-D-ribose (R01401, EC 3.2.2.9). Catalysed by adenosylhomocysteine nucleosidase: mtnN (JGZ69_15630).
5'-Methylthioadenosine => S-Methyl-5-thio-D-ribose 1-phosphate. 5'-Methylthioadenosine + Orthophosphate <=> Adenine + S-Methyl-5-thio-D-ribose 1-phosphate (R01402, EC 2.4.2.28). Catalysed by purine-nucleoside/S-methyl-5'-thioadenosine phosphorylase / adenosine deaminase: pgeF (JGZ69_21655).
4-Phospho-L-aspartate => L-Aspartate 4-semialdehyde. L-Aspartate 4-semialdehyde + Orthophosphate + NADP+ <=> 4-Phospho-L-aspartate + NADPH + H+ (R02291, EC 1.2.1.11). Catalysed by aspartate-semialdehyde dehydrogenase: asd (JGZ69_20860).
L-Homoserine <=> O-Succinyl-L-homoserine. Succinyl-CoA + L-Homoserine <=> CoA + O-Succinyl-L-homoserine (R01777, EC 2.3.1.46). Catalysed by homoserine O-succinyltransferase/O-acetyltransferase: metA (JGZ69_04295).
L-Homoserine => O-Phospho-L-homoserine. ATP + L-Homoserine <=> ADP + O-Phospho-L-homoserine (R01771, EC 2.7.1.39). Catalysed by homoserine kinase: JGZ69_01895.
S-Adenosyl-L-homocysteine => S-Ribosyl-L-homocysteine. S-Adenosyl-L-homocysteine + H2O <=> S-Ribosyl-L-homocysteine + Adenine (R00194, EC 3.2.2.9). Catalysed by adenosylhomocysteine nucleosidase: mtnN.
L-Methionine => Methanethiol. L-Methionine + H2O <=> Methanethiol + Ammonia + 2-Oxobutanoate (R00654, EC 4.4.1.11). Catalysed by methionine-gamma-lyase: megL (JGZ69_10015).
L-Homoserine => O-Acetyl-L-homoserine. Acetyl-CoA + L-Homoserine <=> CoA + O-Acetyl-L-homoserine (R01776, EC 2.3.1.31). Catalysed by homoserine O-succinyltransferase/O-acetyltransferase: metA.
2-Oxobutanoate <=> (S)-2-Aminobutanoate. (S)-2-Aminobutanoate + 2-Oxoglutarate <=> 2-Oxobutanoate + L-Glutamate (R10991, EC 2.6.1.42). Catalysed by branched-chain amino acid aminotransferase: ilvE (JGZ69_01880).
L-Serine => Dehydroalanine. L-Serine <=> Dehydroalanine + H2O (R00590, EC 4.3.1.17). Catalysed by L-serine dehydratase: sdaAA (JGZ69_21395), sdaAB (JGZ69_21400).
O-Phospho-L-serine => L-Cysteine. O-Phospho-L-serine + Hydrogen sulfide <=> L-Cysteine + Orthophosphate (R07274, EC 2.5.1.47). Catalysed by cysteine synthase: cysK.
(2R)-3-Sulfolactate <=> 3-Sulfopyruvate. (2R)-3-Sulfolactate + NAD+ <=> 3-Sulfopyruvate + NADH + H+ (R07136, EC 1.1.1.37). Catalysed by malate dehydrogenase: mdh (JGZ69_14925).

## Modules complete in this genome
Cysteine biosynthesis, serine => cysteine (M00021)
